MapMan bin: Photosynthesis > photophosphorylation > cytochrome b6/f complex > assembly > CCS cytochrome f/c6 maturation system (system II)
Species: Chenopodium quinoa
Database: MapMan bin assignment (MapMan store resource 546)
Identifier: 1.1.2.9.2
Parent bin: Photosynthesis > photophosphorylation > cytochrome b6/f complex > assembly
Child terms with annotated genes: Photosynthesis > photophosphorylation > cytochrome b6/f complex > assembly > CCS cytochrome f/c6 maturation system (system II) > assembly factor (CcsA) (1); Photosynthesis > photophosphorylation > cytochrome b6/f complex > assembly > CCS cytochrome f/c6 maturation system (system II) > assembly factor (Ccs1/CcsB) (3); Photosynthesis > photophosphorylation > cytochrome b6/f complex > assembly > CCS cytochrome f/c6 maturation system (system II) > assembly factor (Ccs5/CcdA) (2)

Photosynthesis > photophosphorylation > cytochrome b6/f complex > assembly > CCS cytochrome f/c6 maturation system (system II) > assembly factor (CcsA) (1):
- yp_009380179.1

Photosynthesis > photophosphorylation > cytochrome b6/f complex > assembly > CCS cytochrome f/c6 maturation system (system II) > assembly factor (Ccs1/CcsB) (3):
aur62016700-ra, aur62011361-ra, aur62026246-ra

Photosynthesis > photophosphorylation > cytochrome b6/f complex > assembly > CCS cytochrome f/c6 maturation system (system II) > assembly factor (Ccs5/CcdA) (2):
aur62015602-ra, aur62029313-ra
